ABC transporters - Terriglobus albidus
KEGG pathway talb02010
Organism: Terriglobus albidus (Prokaryotes > Bacteria > Acidobacteriota > Terriglobus)
Projected from a reference pathway through KEGG orthologs, so not all of it need apply to this organism.
Class: Environmental Information Processing > Membrane transport

The ATP-binding cassette (ABC) transporters form one of the largest known protein families, and are widespread in bacteria, archaea, and eukaryotes. They couple ATP hydrolysis to active transport of a wide variety of substrates such as ions, sugars, lipids, sterols, peptides, proteins, and drugs. The structure of a prokaryotic ABC transporter usually consists of three components; typically two integral membrane proteins each having six transmembrane segments, two peripheral proteins that bind and hydrolyze ATP, and a periplasmic (or lipoprotein) substrate-binding protein. Many of the genes for the three components form operons as in fact observed in many bacterial and archaeal genomes. On the other hand, in a typical eukaryotic ABC transporter, the membrane spanning protein and the ATP-binding protein are fused, forming a multi-domain protein with the membrane-spanning domain (MSD) and the nucleotide-binding domain (NBD).

[Interactions and regulation (reference wiring, genes placed by orthology)]
  Orthophosphate is linked to the complex of pstB + pstA + pstC + pstS (relation type not given).
  Molybdate is linked to the complex of FTW19_16500 [modC] + modB + modA (relation type not given).
  Lipoprotein is linked to the complex of FTW19_12655 [lolD] + FTW19_12650 [lolC_E_F] (relation type not given).
  Lipopolysaccharide is linked to the complex of lptB + lptG (relation type not given).
  Heme is linked to the complex of FTW19_12275 [ccmB] + FTW19_12270 [ccmC]/FTW19_22960 [ccmC] (relation type not given).
  Betaine/Choline/L-Proline is linked to the complex of FTW19_14875 [opuA] + FTW19_14870 [opuBD] + FTW19_14865 [opuC] (relation type not given).
  Phospholipid is linked to the complex of FTW19_13390 [mlaF]/FTW19_15755 [mlaF] + FTW19_13385 [mlaE]/FTW19_15750 [mlaE] + FTW19_13395 [mlaD]/FTW19_24110 [mlaD] (relation type not given).
  AI-2/D-Ribose/D-Xylose is linked to FTW19_01580 [rbsB] group (FTW19_01580 [rbsB], FTW19_05175 [rbsB], FTW19_09905 [rbsB], FTW19_18900 [rbsB], FTW19_18915 [rbsB], FTW19_24510 [rbsB]) (relation type not given).
  Biotin is linked to FTW19_03225 [bioY] (relation type not given).
  D-Rhamnose is linked to the complex of FTW19_12045 [rhaT] + FTW19_12040 [rhaP] + FTW19_12035 [rhaS] (relation type not given).
  Erythritol is linked to the complex of FTW19_09560 [eryE] + FTW19_09555 [eryF] + FTW19_09550 [eryG] (relation type not given).
  Biotin is linked to FTW19_03225 [bioY] (relation type not given).

[Genes]
  modA (FTW19_16490): molybdate ABC transporter substrate-binding protein [K02020]
  modB (FTW19_16495): molybdate ABC transporter permease subunit [K02018]
  FTW19_16500: ATP-binding cassette domain-containing protein [K02017; EC 7.3.2.5]
  FTW19_14865: ABC transporter substrate-binding protein [K05845]
  FTW19_14870: ABC transporter permease [K05846]
  FTW19_14875: ATP-binding cassette domain-containing protein [K05847; EC 7.6.2.9]
  FTW19_13395: MCE family protein [K02067]
  FTW19_24110: MCE family protein [K02067]
  FTW19_13385: ABC transporter permease [K02066]
  FTW19_15750: ABC transporter permease [K02066]
  FTW19_13390: ATP-binding cassette domain-containing protein [K02065]
  FTW19_15755: ATP-binding cassette domain-containing protein [K02065]
  FTW19_01580: sugar ABC transporter substrate-binding protein [K10439]
  FTW19_05175: substrate-binding domain-containing protein [K10439]
  FTW19_09905: substrate-binding domain-containing protein [K10439]
  FTW19_18900: substrate-binding domain-containing protein [K10439]
  FTW19_18915: helix-turn-helix domain-containing protein [K10439]
  FTW19_24510: substrate-binding domain-containing protein [K10439]
  FTW19_09835: transport protein RbsD/FucU [K06726; EC 5.4.99.62]
  FTW19_12035: substrate-binding domain-containing protein [K10559]
  FTW19_12040: ABC transporter permease [K10560]
  FTW19_12045: sugar ABC transporter ATP-binding protein [K10562; EC 7.5.2.-]
  FTW19_09550: substrate-binding domain-containing protein [K17202]
  FTW19_09555: ABC transporter permease [K17203]
  FTW19_09560: sugar ABC transporter ATP-binding protein [K17204]
  pstS (FTW19_11210): phosphate ABC transporter substrate-binding protein PstS [K02040]
  pstC (FTW19_11215): phosphate ABC transporter permease subunit PstC [K02037]
  pstA (FTW19_11220): phosphate ABC transporter permease PstA [K02038]
  pstB (FTW19_11225): phosphate ABC transporter ATP-binding protein [K02036; EC 7.3.2.1]
  FTW19_03225: biotin transporter BioY [K03523]
  FTW19_12650: FtsX-like permease family protein [K09808]
  FTW19_12655: ABC transporter ATP-binding protein [K09810; EC 7.6.2.-]
  FTW19_12270: cytochrome C assembly protein [K02195]
  FTW19_22960: cytochrome C assembly protein [K02195]
  FTW19_12275: heme ABC transporter permease CcmB [K02194]
  lptG (FTW19_18240): LPS export ABC transporter permease LptG [K07091, K11720]
  lptB (FTW19_19845): LPS export ABC transporter ATP-binding protein [K06861; EC 7.5.2.5]
  FTW19_19825: ABC transporter ATP-binding protein [K11085; EC 7.5.2.6]
  FTW19_18250: ABC transporter ATP-binding protein [K18889]
  FTW19_11175: ABC transporter ATP-binding protein [K18890]
  FTW19_19965: peptidase domain-containing ABC transporter [K13409]
